superpathway of thiamine diphosphate biosynthesis III (eukaryotes)

Organism: Solanum pennellii
Source: SpennelliiCyc enzyme list, placed on PMN pathways by enzyme name (computationally predicted pathway/genome database)

Identifier: THISYNARA-PWY
Synonyms: vitamin B1 biosynthesis IV (eukaryotes); thiamine diphosphate biosynthesis (plants)
Pathway class: Thiamine Biosynthesis
Sub-pathways: thiamine diphosphate biosynthesis IV (eukaryotes); 4-amino-2-methyl-5-diphosphomethylpyrimidine biosynthesis
Evidence in the reference record: computational

Summary (from the reference record of this pathway):
General Background Thiamine diphosphate, also known as vitamin B1, is known to play a fundamental role in energy metabolism. It is an essential cofactor for a variety of enzymes such as transketolase, pyruvate dehydrogenase, pyruvate decarboxylase, and α-ketoglutarate dehydrogenase [PMID 15326535]. Its discovery followed from the original early research on the anti-beriberi factor found in rice bran. Beriberi, a neurological disease, was particularly prevalent in Asia, where the refining of rice resulted in the removal of the thiamine-containing husk. Thiamine is synthesized de novo by microorganisms, plants and some lower eukaryotes (e.g. Plasmodium), but not by higher eukaryotes, which must obtain it through their diet. About This Pathway The thiamine biosynthesis pathway illustrated here has been most extensively studied in the yeast Saccharomyces cerevisiae and the plant Arabidopsis thaliana col. Thiamine phosphate is formed by the coupling of two moieties, the pyrimidine 4-amino-2-methyl-5-(diphosphomethyl)pyrimidine and the thiazole 4-methyl-5-(2-phosphooxyethyl)thiazole, which are produced by two different pathways. In eukaryotes thiamine phosphate is first dephosphorylated intothiamine, which is diphosphorylated to thiamine diphosphate, the activive form of thiamine. The occurrence of thiamine triphosphate in plants has also been demonstrated; however the physiological function of that compound remains to be shown [PMID 12943234]. While many of the enzymes involved in eukaryotic thiamine biosynthesis have been identified, most of the enzymes have not been extensively characterized at a biochemical level. Moreover, several steps in the pathway require further clarification. For example, the source of the sulfur in thiazole has not been identified, and the gene encoding the putative TMP phosphatase has not been discovered. The subcellular compartmentalization of thiamine biosynthesis is also a subject of on-going investigation. The Arabidopsis proteins TH1, ThiC, and TH1 all localize to the chloroplasts [PMID 18048325, 18332905, 17174261, 11575719], but THI1 can also localize to the mitochondria [PMID 11575719]. The downstream TPK1 and TPK2 enzymes are both cytosolic in Arabidopsis [PMID 17611796], suggesting that intermediates in the vitamin B1 biosynthesis pathway may need to be transported out of organelles for thiamine diphosphate synthesis to be completed. In addition, because TPP is used as a cofactor for enzymes present in different organelles, TPP transporters likely exist as well [PMID 17611796].

Steps:
[4-amino-2-methyl-5-diphosphomethylpyrimidine biosynthesis]
1. S-adenosyl-L-methionine + 5-amino-1-(5-phospho-β-D-ribosyl)imidazole => 4-amino-2-methyl-5-(phosphooxymethyl)pyrimidine + 5'-deoxyadenosine + L-methionine + formate + carbon monoxide + 3 H+ (EC 4.1.99.17; PYRIMSYN1-RXN)
   enzyme: phosphomethylpyrimidine synthase, encoded by Sopen06g002030
2. 4-amino-2-methyl-5-(phosphooxymethyl)pyrimidine + ATP => 4-amino-2-methyl-5-(diphosphooxymethyl)pyrimidine + ADP (EC 2.7.4.7; PYRIMSYN3-RXN)
   enzyme: phosphomethylpyrimidine kinase, encoded by Sopen01g046340
[thiazole biosynthesis III]
3. glycine + a [protein]-L-cysteine + NAD+ => 2-carboxylate-4-methyl-5-beta-(ethyl adenosine 5-diphosphate) thiazole + nicotinamide + a [protein]-2-aminoprop-2-enoate + 3 H2O + 2 H+ (EC 2.4.2.60; RXNQT-4300)
4. 2-carboxylate-4-methyl-5-beta-(ethyl adenosine 5-diphosphate) thiazole + H2O => AMP + 4-methyl-5-(2-phosphooxyethyl)thiazole + CO2 + H+ (RXNQT-4301)
[thiamine diphosphate biosynthesis IV (eukaryotes)]
5. 4-methyl-5-(2-phosphooxyethyl)thiazole + 4-amino-2-methyl-5-(diphosphooxymethyl)pyrimidine + H+ => thiamine phosphate + diphosphate (EC 2.5.1.3; THI-P-SYN-RXN)
   enzyme: thiamine phosphate synthase, encoded by Sopen01g046340, Sopen12g031670
6. thiamine phosphate + H2O => thiamine + phosphate (EC 3.1.3.100; RXNQT-4191)
   no enzyme is linked to this step in the database
7. thiamine + ATP => H+ + thiamine diphosphate + AMP (EC 2.7.6.2; THIAMIN-PYROPHOSPHOKINASE-RXN)
   enzyme: thiamine pyrophosphokinase, encoded by Sopen07g017160, Sopen09g029800

Genes (5): Sopen06g002030, Sopen01g046340, Sopen12g031670, Sopen07g017160, Sopen09g029800
